Organism: Mus musculus (translated from human by orthology)

Regulation collected from pathway and interaction resources:
Brd7 (Bromodomain-containing protein 7) induces transcription of [this gene product] [SIGNOR, TRRUST; PMID 12600283]
Binding partners, no direction known: Spop [BioGRID, HINT; PMID 28805821, 28805820, 28805822, 31026449]

Target: Brd3
Identifier: Q8K2F0
Protein name: Bromodomain-containing protein 3